S-adenosylmethioninamine biosynthesis in Oryza rufipogon

Class: Amine and polyamine biosynthesis. Proteins placed by automatic annotation (unreviewed entries).

Sub-pathway: S-adenosylmethioninamine from S-adenosyl-L-methionine
Step 1 of 1: adenosylmethionine decarboxylase (EC 4.1.1.50). Genes: ORUFI02G25190 (A0A0E0NHN3), ORUFI04G18960 (A0A0E0PB31), ORUFI05G02930 (A0A0E0PHB2), ORUFI09G11530 (A0A0E0QRL1)
  S-adenosyl-L-methionine + H(+) = S-adenosyl 3-(methylsulfanyl)propylamine + CO2 [RHEA:15981]

Not placed at a step:
Other members. Genes: ORUFI05G08240 (A0A0E0PJ51), ORUFI09G10790 (A0A0E0QRC4)
